Glycerophospholipid metabolism - Leptospira kirschneri
KEGG pathway lkr00564
Organism: Leptospira kirschneri (Prokaryotes > Bacteria > Spirochaetota > Leptospira)
The steps and any description are KEGG's general ones. This genome's genes are matched to them by orthology.
Class: Metabolism > Lipid metabolism

Phosphatidylethanolamine (PE) biosynthesis, PA => PS => PE (module M00093, complete in this genome):
1. Phosphatidate => CDP-diacylglycerol. CTP + Phosphatidate <=> Diphosphate + CDP-diacylglycerol (R01799, EC 2.7.7.41). Catalysed by phosphatidate cytidylyltransferase: FH602_12770.
2. CDP-diacylglycerol => Phosphatidylserine. CDP-diacylglycerol + L-Serine <=> CMP + Phosphatidylserine (R01800, EC 2.7.8.8). Catalysed by CDP-diacylglycerol---serine O-phosphatidyltransferase: pssA (FH602_14870).
3. Phosphatidylserine => Phosphatidylethanolamine. Phosphatidylserine <=> Phosphatidylethanolamine + CO2 (R02055, EC 4.1.1.65). Catalysed by phosphatidylserine decarboxylase: asd (FH602_12055).

Further reactions:
  sn-Glycero-3-phosphocholine => sn-Glycerol 3-phosphate + Choline. sn-Glycero-3-phosphocholine + H2O <=> Choline + sn-Glycerol 3-phosphate (R01030, EC 3.1.4.46). Catalysed by glycerophosphoryl diester phosphodiesterase: FH602_04280, FH602_07415.
  sn-Glycerol 3-phosphate <=> Glycerone phosphate. sn-Glycerol 3-phosphate + NAD+ <=> Glycerone phosphate + NADH + H+ (R00842, EC 1.1.1.94). Catalysed by glycerol-3-phosphate dehydrogenase (NAD(P)+): FH602_07575.
  1-Acyl-sn-glycerol 3-phosphate => Phosphatidate. Phosphatidate + CoA <=> 1-Acyl-sn-glycerol 3-phosphate + Acyl-CoA (R02241, EC 2.3.1.51). Catalysed by 1-acyl-sn-glycerol-3-phosphate acyltransferase: FH602_10925.
  sn-Glycerol 3-phosphate <=> Glycerone phosphate. sn-Glycerol 3-phosphate + NADP+ <=> Glycerone phosphate + NADPH + H+ (R00844, EC 1.1.1.94). Catalysed by glycerol-3-phosphate dehydrogenase (NAD(P)+): FH602_07575.
  sn-Glycerol 3-phosphate <=> Glycerone phosphate. sn-Glycerol 3-phosphate + FAD <=> Glycerone phosphate + FADH2 (R00848, EC 1.1.5.3). Catalysed by glycerol-3-phosphate dehydrogenase: FH602_16770, FH602_17065.
  sn-Glycerol 3-phosphate => 1-Acyl-sn-glycerol 3-phosphate. Acyl phosphate + sn-Glycerol 3-phosphate <=> 1-Acyl-sn-glycerol 3-phosphate + Orthophosphate (R12241, EC 2.3.1.275). Catalysed by acyl phosphate:glycerol-3-phosphate acyltransferase: plsY (FH602_14355).
  sn-Glycero-3-phosphoethanolamine => Ethanolamine + sn-Glycerol 3-phosphate. sn-Glycero-3-phosphoethanolamine + H2O <=> Ethanolamine + sn-Glycerol 3-phosphate (R01470, EC 3.1.4.46). Catalysed by glycerophosphoryl diester phosphodiesterase: FH602_04280, FH602_07415.
  CDP-diacylglycerol => Phosphatidylglycerophosphate. CDP-diacylglycerol + sn-Glycerol 3-phosphate <=> CMP + Phosphatidylglycerophosphate (R01801, EC 2.7.8.5). Catalysed by CDP-diacylglycerol---glycerol-3-phosphate 3-phosphatidyltransferase: FH602_18055.
  CDP-diacylglycerol + Phosphatidylglycerol => Cardiolipin. Phosphatidylglycerol + CDP-diacylglycerol <=> Cardiolipin + CMP (R02030, EC 2.7.8.41). Catalysed by cardiolipin synthase (CMP-forming): pgsA (FH602_10740).

Modules complete in this genome:
  Phosphatidylethanolamine (PE) biosynthesis, PA => PS => PE (M00093)
